L-lysine biosynthesis via AAA pathway in Moesziomyces aphidis

Class: Amino-acid biosynthesis. Proteins placed by automatic annotation (unreviewed entries).

Sub-pathway: L-alpha-aminoadipate from 2-oxoglutarate
Step 1 of 5: homocitrate synthase (EC 2.3.3.14). Genes: PaG_01087 (W3VUW6)
  acetyl-CoA + 2-oxoglutarate + H2O = (2R)-homocitrate + CoA + H(+) [RHEA:12929]
Step 3 of 5: homoaconitate hydratase (EC 4.2.1.36). Genes: PaG_05389 (W3VIH1)
  (2R,3S)-homoisocitrate = cis-homoaconitate + H2O [RHEA:15485]

Sub-pathway: L-lysine from L-alpha-aminoadipate (fungal route)
Step 1 of 3: L-aminoadipate-semialdehyde dehydrogenase (EC 1.2.1.31); L-2-aminoadipate reductase (EC 1.2.1.95). Genes: PaG_02681 (W3VN38)
  (S)-2-amino-6-oxohexanoate + NAD(+) + H2O = L-2-aminoadipate + NADH + 2 H(+) [RHEA:12308]
  (S)-2-amino-6-oxohexanoate + NADP(+) + H2O = L-2-aminoadipate + NADPH + 2 H(+) [RHEA:12304]
  (S)-2-amino-6-oxohexanoate + AMP + diphosphate + NADP(+) = L-2-aminoadipate + NADPH + ATP + H(+) [RHEA:46936]
Step 3 of 3: saccharopine dehydrogenase (NAD(+), L-lysine-forming) (EC 1.5.1.7). Genes: PaG_00935 (W3VSH9)
  L-saccharopine + NAD(+) + H2O = L-lysine + 2-oxoglutarate + NADH + H(+) [RHEA:12440]
